Clusters of the STRING functional association network
Organism: Neptuniibacter caesariensis

Bacterial regulatory helix-turn-helix protein, lysR family: EAR59617.1 (Transcriptional regulator, LysR family protein); EAR60257.1 (COG0583 Transcriptional regulator); EAR60298.1 (Putative transcriptional regulator, LysR family protein); EAR59959.1 (Transcriptional regulator, LysR family protein); EAR59975.1 (LysR family regulatory protein); EAR61912.1 (Transcriptional regulator, LysR family protein); EAR61739.1 (COG0583 Transcriptional regulator); EAR61784.1 (COG0583 Transcriptional regulator); EAR62544.1 (Hypothetical D-serine deaminase activator); EAR62688.1 (COG0583 Transcriptional regulator); EAR62712.1 (Transcriptional regulator, LysR family protein); EAR62815.1 (Transcriptional regulator, LysR family protein); EAR60653.1 (COG0583 Transcriptional regulator); EAR62148.1 (LysR family transcriptional regulatory protein); EAR61254.1 (Regulatory protein, LysR:LysR, substrate-binding); EAR61282.1 (Putative transcriptional regulator, LysR family protein); EAR61307.1 (LysR family transcriptional regulatory protein); EAR61352.1 (Glycine cleavage system transcription activator); EAR60174.1 (COG0583 Transcriptional regulator); EAR60181.1 (COG0583 Transcriptional regulator); EAR60194.1 (LysR protein); EAR60207.1 (Transcriptional regulator, LysR family protein); EAR61541.1 (Transcriptional regulator, LysR family protein); EAR60677.1 (COG0583 Transcriptional regulator); EAR60682.1 (Transcriptional regulator, LysR family protein); EAR60684.1 (Transcriptional regulator, LysR family protein); EAR62211.1 (Transcriptional regulator, LysR family protein); EAR62224.1 (Substrate-binding transcriptional regulator, LysR family protein); EAR62302.1 (Transcriptional regulator, LysR family protein); EAR61374.1 (Putative transcriptional activator IlvY (LysR family protein))
Bacterial regulatory helix-turn-helix protein, lysR family: EAR59617.1 (Transcriptional regulator, LysR family protein); EAR60257.1 (COG0583 Transcriptional regulator); EAR60298.1 (Putative transcriptional regulator, LysR family protein); EAR59959.1 (Transcriptional regulator, LysR family protein); EAR61912.1 (Transcriptional regulator, LysR family protein); EAR61784.1 (COG0583 Transcriptional regulator); EAR62688.1 (COG0583 Transcriptional regulator); EAR62712.1 (Transcriptional regulator, LysR family protein); EAR62815.1 (Transcriptional regulator, LysR family protein); EAR60653.1 (COG0583 Transcriptional regulator); EAR62148.1 (LysR family transcriptional regulatory protein); EAR61352.1 (Glycine cleavage system transcription activator); EAR60174.1 (COG0583 Transcriptional regulator); EAR60181.1 (COG0583 Transcriptional regulator); EAR60677.1 (COG0583 Transcriptional regulator); EAR60682.1 (Transcriptional regulator, LysR family protein); EAR60684.1 (Transcriptional regulator, LysR family protein); EAR62224.1 (Substrate-binding transcriptional regulator, LysR family protein); EAR61374.1 (Putative transcriptional activator IlvY (LysR family protein))
Bacterial regulatory helix-turn-helix protein, lysR family: EAR60257.1 (COG0583 Transcriptional regulator); EAR61912.1 (Transcriptional regulator, LysR family protein); EAR61784.1 (COG0583 Transcriptional regulator); EAR62815.1 (Transcriptional regulator, LysR family protein); EAR62148.1 (LysR family transcriptional regulatory protein); EAR60684.1 (Transcriptional regulator, LysR family protein); EAR62224.1 (Substrate-binding transcriptional regulator, LysR family protein)
Bacterial regulatory helix-turn-helix protein, lysR family: EAR60298.1 (Putative transcriptional regulator, LysR family protein); EAR62712.1 (Transcriptional regulator, LysR family protein); EAR60653.1 (COG0583 Transcriptional regulator); EAR60181.1 (COG0583 Transcriptional regulator); EAR60677.1 (COG0583 Transcriptional regulator)
Bacterial regulatory helix-turn-helix protein, lysR family: EAR59975.1 (LysR family regulatory protein); EAR61739.1 (COG0583 Transcriptional regulator); EAR62544.1 (Hypothetical D-serine deaminase activator); EAR61282.1 (Putative transcriptional regulator, LysR family protein); EAR60207.1 (Transcriptional regulator, LysR family protein); EAR61541.1 (Transcriptional regulator, LysR family protein); EAR62302.1 (Transcriptional regulator, LysR family protein)
Mixed, incl. Lipid A metabolic process, and Pyrimidine nucleoside triphosphate biosynthetic process: pyrH (Uridylate kinase); frr (Ribosome recycling factor); uppS (Undecaprenyl diphosphate synthase); EAR63046.1 (Phosphatidate cytidylyltransferase); EAR63047.1 (Membrane-associated zinc metalloprotease, putative); lpxD (COG1044 UDP-3-O-[3-hydroxymyristoyl] glucosamine N-acyltransferase); fabZ ((3R)-hydroxymyristoyl ACP dehydratase); EAR63052.1 (COG1043 Acyl-[acyl carrier protein]--UDP-N-acetylglucosamine O-acyltra); lpxB (Glycosyl transferase, family 19); rnhB (Ribonuclease HII); EAR63057.1 (mesJ protein); pyrG (CTP synthetase); ftsB (Hypothetical protein); surE (Acid phosphatase); pcm (L-isoaspartate protein carboxylmethyltransferase type II); EAR63064.1 (COG2035 Predicted membrane protein); EAR63065.1 (Peptidase M23B); dcd (Putative deoxycytidine triphosphate deaminase)
Mixed, incl. Lipid A biosynthesis, and De novo CTP biosynthetic process: pyrH (Uridylate kinase); frr (Ribosome recycling factor); uppS (Undecaprenyl diphosphate synthase); EAR63046.1 (Phosphatidate cytidylyltransferase); EAR63047.1 (Membrane-associated zinc metalloprotease, putative); lpxD (COG1044 UDP-3-O-[3-hydroxymyristoyl] glucosamine N-acyltransferase); fabZ ((3R)-hydroxymyristoyl ACP dehydratase); EAR63052.1 (COG1043 Acyl-[acyl carrier protein]--UDP-N-acetylglucosamine O-acyltra); lpxB (Glycosyl transferase, family 19); rnhB (Ribonuclease HII)
Mixed, incl. Four helix bundle sensory module for signal transduction, and Calcium ion binding: EAR62746.1 (Sensory box/ggdef family protein); EAR62747.1 (Hypothetical protein); EAR62748.1 (Oxidative stress regulatory protein OxyR); EAR62750.1 (Hypothetical protein); EAR62751.1 (Hypothetical protein)
Mixed, incl. De novo CTP biosynthetic process, and CDP-diacylglycerol metabolic process: pyrH (Uridylate kinase); frr (Ribosome recycling factor); uppS (Undecaprenyl diphosphate synthase); EAR63046.1 (Phosphatidate cytidylyltransferase); EAR63047.1 (Membrane-associated zinc metalloprotease, putative)
Mixed, incl. Polyamine transport, and Bacterial extracellular solute-binding protein: EAR59951.1 (COG0687 Spermidine/putrescine-binding periplasmic protein); EAR59952.1 (Putrescine ABC transporter, ATP-binding protein); EAR59953.1 (COG1176 ABC-type spermidine/putrescine transport system, permease comp); EAR59954.1 (COG1177 ABC-type spermidine/putrescine transport system, permease comp); EAR59957.1 (Hypothetical protein); EAR59958.1 (Hypothetical protein); EAR59965.1 (Polyamine ABC transporter, periplasmic polyamine-binding protein); EAR62282.1 (COG0687 Spermidine/putrescine-binding periplasmic protein); EAR59612.1 (Probable transport system ATP-binding protein); EAR59613.1 (COG1178 ABC-type Fe3+ transport system, permease component); EAR59614.1 (COG1840 ABC-type Fe3+ transport system, periplasmic component)
Polyamine transport, and ABC-type polyamine transporter activity: EAR59951.1 (COG0687 Spermidine/putrescine-binding periplasmic protein); EAR59952.1 (Putrescine ABC transporter, ATP-binding protein); EAR59953.1 (COG1176 ABC-type spermidine/putrescine transport system, permease comp); EAR59954.1 (COG1177 ABC-type spermidine/putrescine transport system, permease comp); EAR62282.1 (COG0687 Spermidine/putrescine-binding periplasmic protein)
Mixed, incl. ABC-2 type transporter, and Guanylate kinase homologues.: EAR59551.1 (Transcriptional regulatory protein); EAR59552.1 (Guanylate kinase/L-type calcium channel region protein); EAR60160.1 (Hypothetical protein); EAR60161.1 (Probable transmembrane protein); EAR60162.1 (Hypothetical protein); EAR60163.1 (ABC transporter permease); EAR60164.1 (ABC transporter, ATP-binding protein); EAR60167.1 (Hypothetical protein); EAR60168.1 (Hypothetical protein); EAR60171.1 (Putative membrane protein)
Mixed, incl. ABC-2 type transporter, and Steroid biosynthesis: EAR60160.1 (Hypothetical protein); EAR60161.1 (Probable transmembrane protein); EAR60162.1 (Hypothetical protein); EAR60163.1 (ABC transporter permease); EAR60164.1 (ABC transporter, ATP-binding protein)
Mixed, incl. Prokaryotic cytochrome b561, and YceI-like domain: EAR60445.1 (Hypothetical protein); EAR60446.1 (Hypothetical protein); EAR60447.1 (COG3038 Cytochrome B561); EAR60448.1 (Transcriptional regulator, LysR family protein); EAR60478.1 (Chromosome replication initiation inhibitor protein); EAR60479.1 (L-lysine exporter, putative); EAR62094.1 (Probable transporter); EAR62096.1 (Cytochrome b561, putative); EAR61316.1 (Cytochrome b561, putative); EAR61317.1 (Hypothetical protein); EAR61318.1 (Hypothetical protein); EAR61319.1 (Transcriptional regulator, MarR family protein); EAR59606.1 (COG0810 Periplasmic protein TonB, links inner and outer membranes); EAR59607.1 (COG2925 Exonuclease I); EAR59608.1 (SEC-C motif domain protein)
Mixed, incl. Prokaryotic cytochrome b561, and YceI-like domain: EAR60445.1 (Hypothetical protein); EAR60446.1 (Hypothetical protein); EAR60447.1 (COG3038 Cytochrome B561); EAR60448.1 (Transcriptional regulator, LysR family protein); EAR62094.1 (Probable transporter); EAR62096.1 (Cytochrome b561, putative)
Mixed, incl. L-amino acid transport, and LysR, substrate-binding: EAR60478.1 (Chromosome replication initiation inhibitor protein); EAR60479.1 (L-lysine exporter, putative); EAR59606.1 (COG0810 Periplasmic protein TonB, links inner and outer membranes); EAR59607.1 (COG2925 Exonuclease I); EAR59608.1 (SEC-C motif domain protein)
Mixed, incl. Translocase, and Protein flavinylation: EAR62909.1 (Hypothetical protein); EAR62910.1 (Sodium-dependent transporter, putative); EAR62911.1 (Cyclase/dehydrase); EAR62912.1 (COG2914 Uncharacterized protein conserved in bacteria); EAR60589.1 (Hypothetical protein); mfd (Transcription-repair coupling protein Mfd); nqrA (Na(+)-translocating NADH-quinone reductase subunit A); nqrB (Na(+)-translocating NADH-quinone reductase subunit B); nqrC (Na(+)-translocating NADH-quinone reductase subunit C); nqrD (NADH-ubiquinone oxidoreductase); nqrE (Na+-translocating NADH:quinone oxidoreductase subunit); nqrF (Na(+)-translocating NADH-quinone reductase subunit F); EAR60598.1 (COG1477 Membrane-associated lipoprotein involved in thiamine biosynthe); EAR60599.1 (COG2991 Uncharacterized protein conserved in bacteria); EAR61610.1 (Hypothetical protein); EAR61611.1 (Hypothetical protein); EAR60688.1 (Putative transporting ATPase); EAR60689.1 (Hypothetical protein); EAR60690.1 (Hypothetical protein); EAR60692.1 (Hypothetical protein); EAR60695.1 (Hypothetical protein); EAR62429.1 (Hypothetical protein); EAR62433.1 (COG4660 Predicted NADH:ubiquinone oxidoreductase, subunit RnfE); EAR62434.1 (Electron transport complex, RnfABCDGE type, G subunit); EAR62435.1 (RnfD-related protein); EAR62436.1 (Electron transport complex protein RnfC); EAR62437.1 (Electron transport complex protein RnfB); EAR62438.1 (COG4657 Predicted NADH:ubiquinone oxidoreductase, subunit RnfA); EAR61454.1 (Hypothetical protein)
Translocase, and Protein flavinylation: EAR62909.1 (Hypothetical protein); EAR62910.1 (Sodium-dependent transporter, putative); EAR62911.1 (Cyclase/dehydrase); EAR62912.1 (COG2914 Uncharacterized protein conserved in bacteria); EAR60589.1 (Hypothetical protein); mfd (Transcription-repair coupling protein Mfd); nqrA (Na(+)-translocating NADH-quinone reductase subunit A); nqrB (Na(+)-translocating NADH-quinone reductase subunit B); nqrC (Na(+)-translocating NADH-quinone reductase subunit C); nqrD (NADH-ubiquinone oxidoreductase); nqrE (Na+-translocating NADH:quinone oxidoreductase subunit); nqrF (Na(+)-translocating NADH-quinone reductase subunit F); EAR60598.1 (COG1477 Membrane-associated lipoprotein involved in thiamine biosynthe); EAR60599.1 (COG2991 Uncharacterized protein conserved in bacteria); EAR62429.1 (Hypothetical protein); EAR62433.1 (COG4660 Predicted NADH:ubiquinone oxidoreductase, subunit RnfE); EAR62434.1 (Electron transport complex, RnfABCDGE type, G subunit); EAR62435.1 (RnfD-related protein); EAR62436.1 (Electron transport complex protein RnfC); EAR62437.1 (Electron transport complex protein RnfB); EAR62438.1 (COG4657 Predicted NADH:ubiquinone oxidoreductase, subunit RnfA)
Translocase: nqrA (Na(+)-translocating NADH-quinone reductase subunit A); nqrB (Na(+)-translocating NADH-quinone reductase subunit B); nqrC (Na(+)-translocating NADH-quinone reductase subunit C); nqrD (NADH-ubiquinone oxidoreductase); nqrE (Na+-translocating NADH:quinone oxidoreductase subunit); nqrF (Na(+)-translocating NADH-quinone reductase subunit F); EAR60598.1 (COG1477 Membrane-associated lipoprotein involved in thiamine biosynthe); EAR60599.1 (COG2991 Uncharacterized protein conserved in bacteria); EAR62433.1 (COG4660 Predicted NADH:ubiquinone oxidoreductase, subunit RnfE); EAR62434.1 (Electron transport complex, RnfABCDGE type, G subunit); EAR62435.1 (RnfD-related protein); EAR62436.1 (Electron transport complex protein RnfC); EAR62437.1 (Electron transport complex protein RnfB); EAR62438.1 (COG4657 Predicted NADH:ubiquinone oxidoreductase, subunit RnfA)
Sodium transport: nqrA (Na(+)-translocating NADH-quinone reductase subunit A); nqrB (Na(+)-translocating NADH-quinone reductase subunit B); nqrC (Na(+)-translocating NADH-quinone reductase subunit C); nqrD (NADH-ubiquinone oxidoreductase); nqrE (Na+-translocating NADH:quinone oxidoreductase subunit); nqrF (Na(+)-translocating NADH-quinone reductase subunit F)
Lipid A biosynthesis: lpxD (COG1044 UDP-3-O-[3-hydroxymyristoyl] glucosamine N-acyltransferase); fabZ ((3R)-hydroxymyristoyl ACP dehydratase); EAR63052.1 (COG1043 Acyl-[acyl carrier protein]--UDP-N-acetylglucosamine O-acyltra); lpxB (Glycosyl transferase, family 19); rnhB (Ribonuclease HII)
Translocase: EAR62433.1 (COG4660 Predicted NADH:ubiquinone oxidoreductase, subunit RnfE); EAR62434.1 (Electron transport complex, RnfABCDGE type, G subunit); EAR62435.1 (RnfD-related protein); EAR62436.1 (Electron transport complex protein RnfC); EAR62437.1 (Electron transport complex protein RnfB); EAR62438.1 (COG4657 Predicted NADH:ubiquinone oxidoreductase, subunit RnfA)
Elongation factor, and Signal: EAR60688.1 (Putative transporting ATPase); EAR60689.1 (Hypothetical protein); EAR60690.1 (Hypothetical protein); EAR60692.1 (Hypothetical protein); EAR60695.1 (Hypothetical protein)
Mixed, incl. Resolvase, N terminal domain, and Substrate binding domain of ABC-type glycine betaine transport system: EAR59703.1 (Transcriptional regulatory protein); EAR59704.1 (Hypothetical protein); EAR59705.1 (Possible VirR protein); EAR62802.1 (Putative phage protein); EAR62803.1 (Hypothetical protein); EAR62804.1 (Hypothetical protein); EAR62805.1 (COG1961 Site-specific recombinases, DNA invertase Pin homologs); EAR62903.1 (Hypothetical protein); EAR62904.1 (Hypothetical protein); EAR62905.1 (COG3311 Predicted transcriptional regulator); EAR62906.1 (Hypothetical protein); EAR62907.1 (Putative integrase prophage protein); EAR62961.1 (COG1961 Site-specific recombinases, DNA invertase Pin homologs); EAR62962.1 (Hypothetical protein); EAR62963.1 (Hypothetical protein); EAR62964.1 (Hypothetical protein); EAR62965.1 (Hypothetical protein); EAR62966.1 (Hypothetical protein); EAR59596.1 (Hypothetical protein); EAR59597.1 (COG0760 Parvulin-like peptidyl-prolyl isomerase); EAR59598.1 (Hypothetical protein); EAR59600.1 (Putative glycine betaine ABC transporter ATP-binding protein); EAR59601.1 (Putative permease); EAR59602.1 (Hypothetical ABC transporter, substrate binding protein); EAR59513.1 (Hypothetical ABC transporter, substrate binding protein)
Mixed, incl. Resolvase, N terminal domain, and Substrate binding domain of ABC-type glycine betaine transport system: EAR59703.1 (Transcriptional regulatory protein); EAR59704.1 (Hypothetical protein); EAR59705.1 (Possible VirR protein); EAR62802.1 (Putative phage protein); EAR62803.1 (Hypothetical protein); EAR62804.1 (Hypothetical protein); EAR62805.1 (COG1961 Site-specific recombinases, DNA invertase Pin homologs); EAR62961.1 (COG1961 Site-specific recombinases, DNA invertase Pin homologs); EAR62962.1 (Hypothetical protein); EAR62963.1 (Hypothetical protein); EAR62964.1 (Hypothetical protein); EAR62965.1 (Hypothetical protein); EAR62966.1 (Hypothetical protein); EAR59596.1 (Hypothetical protein); EAR59597.1 (COG0760 Parvulin-like peptidyl-prolyl isomerase); EAR59598.1 (Hypothetical protein); EAR59600.1 (Putative glycine betaine ABC transporter ATP-binding protein); EAR59601.1 (Putative permease); EAR59602.1 (Hypothetical ABC transporter, substrate binding protein); EAR59513.1 (Hypothetical ABC transporter, substrate binding protein)
Mixed, incl. Substrate binding domain of ABC-type glycine betaine transport system, and PPIC-type PPIASE domain: EAR59596.1 (Hypothetical protein); EAR59597.1 (COG0760 Parvulin-like peptidyl-prolyl isomerase); EAR59598.1 (Hypothetical protein); EAR59600.1 (Putative glycine betaine ABC transporter ATP-binding protein); EAR59601.1 (Putative permease); EAR59602.1 (Hypothetical ABC transporter, substrate binding protein); EAR59513.1 (Hypothetical ABC transporter, substrate binding protein)
Resolvase, N terminal domain, and Cysteine synthase activity: EAR62802.1 (Putative phage protein); EAR62803.1 (Hypothetical protein); EAR62804.1 (Hypothetical protein); EAR62805.1 (COG1961 Site-specific recombinases, DNA invertase Pin homologs); EAR62961.1 (COG1961 Site-specific recombinases, DNA invertase Pin homologs); EAR62966.1 (Hypothetical protein)
Mixed, incl. Pfam phage integrase family, and Positive regulation of RNA biosynthetic process: EAR62903.1 (Hypothetical protein); EAR62904.1 (Hypothetical protein); EAR62905.1 (COG3311 Predicted transcriptional regulator); EAR62906.1 (Hypothetical protein); EAR62907.1 (Putative integrase prophage protein)
Mostly uncharacterized, incl. Membrane transport protein, and Global regulator protein family: EAR60337.1 (Na+/H+ antiporter (NhaD family protein)); EAR60340.1 (Hypothetical protein); EAR60975.1 (COG0679 Predicted permeases); EAR61964.1 (Hypothetical protein); EAR61965.1 (Diguanylate phosphodiesterase (EAL domain)); EAR61966.1 (Hypothetical protein); EAR61967.1 (Malonate transporter); EAR61120.1 (Hypothetical protein); EAR61121.1 (Hypothetical protein); EAR62670.1 (Proteinase inhibitor I2, Kunitz); EAR62671.1 (Hypothetical protein); EAR62672.1 (Hypothetical protein); EAR62673.1 (Hypothetical protein); EAR62674.1 (Hypothetical protein); EAR62675.1 (COG2335 Secreted and surface protein containing fasciclin-like repeats); EAR62743.1 (COG3155 Uncharacterized protein involved in an early stage of isopreno); EAR60633.1 (Hypothetical protein); EAR62037.1 (Hypothetical protein); EAR62038.1 (COG1864 DNA/RNA endonuclease G, NUC1); EAR62039.1 (Hypothetical protein); EAR62040.1 (Hypothetical protein); EAR61527.1 (Hypothetical protein); EAR60089.1 (Ferritin); EAR60090.1 (Hypothetical protein); EAR60091.1 (Transcriptional regulatory protein); EAR60093.1 (Hypothetical protein); EAR60094.1 (Phosphoglycerate mutase family domain protein); EAR60095.1 (Hypothetical protein)
Mixed, incl. Membrane transport protein, and Protein histidine phosphatase activity: EAR60337.1 (Na+/H+ antiporter (NhaD family protein)); EAR60340.1 (Hypothetical protein); EAR60975.1 (COG0679 Predicted permeases); EAR61964.1 (Hypothetical protein); EAR61965.1 (Diguanylate phosphodiesterase (EAL domain)); EAR61966.1 (Hypothetical protein); EAR61967.1 (Malonate transporter); EAR61120.1 (Hypothetical protein); EAR61121.1 (Hypothetical protein); EAR62670.1 (Proteinase inhibitor I2, Kunitz); EAR62671.1 (Hypothetical protein); EAR62672.1 (Hypothetical protein); EAR62673.1 (Hypothetical protein); EAR62674.1 (Hypothetical protein); EAR62675.1 (COG2335 Secreted and surface protein containing fasciclin-like repeats); EAR62743.1 (COG3155 Uncharacterized protein involved in an early stage of isopreno); EAR61527.1 (Hypothetical protein); EAR60089.1 (Ferritin); EAR60090.1 (Hypothetical protein); EAR60091.1 (Transcriptional regulatory protein); EAR60093.1 (Hypothetical protein); EAR60094.1 (Phosphoglycerate mutase family domain protein); EAR60095.1 (Hypothetical protein)
Mixed, incl. Membrane transport protein, and Protein histidine phosphatase activity: EAR60337.1 (Na+/H+ antiporter (NhaD family protein)); EAR60340.1 (Hypothetical protein); EAR60975.1 (COG0679 Predicted permeases); EAR61964.1 (Hypothetical protein); EAR61965.1 (Diguanylate phosphodiesterase (EAL domain)); EAR61966.1 (Hypothetical protein); EAR61967.1 (Malonate transporter); EAR61120.1 (Hypothetical protein); EAR61121.1 (Hypothetical protein); EAR60089.1 (Ferritin); EAR60090.1 (Hypothetical protein); EAR60091.1 (Transcriptional regulatory protein); EAR60093.1 (Hypothetical protein); EAR60094.1 (Phosphoglycerate mutase family domain protein); EAR60095.1 (Hypothetical protein)
Mixed, incl. Membrane transport protein, and Citrate transporter: EAR60337.1 (Na+/H+ antiporter (NhaD family protein)); EAR60340.1 (Hypothetical protein); EAR60975.1 (COG0679 Predicted permeases); EAR61120.1 (Hypothetical protein); EAR61121.1 (Hypothetical protein)
Mixed, incl. Pyrimidine nucleotide catabolic process, and Septum digestion after cytokinesis: ftsB (Hypothetical protein); surE (Acid phosphatase); pcm (L-isoaspartate protein carboxylmethyltransferase type II); EAR63064.1 (COG2035 Predicted membrane protein); EAR63065.1 (Peptidase M23B)
Mixed, incl. Protein histidine phosphatase activity, and Iron storage: EAR60089.1 (Ferritin); EAR60090.1 (Hypothetical protein); EAR60091.1 (Transcriptional regulatory protein); EAR60093.1 (Hypothetical protein); EAR60094.1 (Phosphoglycerate mutase family domain protein); EAR60095.1 (Hypothetical protein)
Mixed, incl. Response to other organism, and Sodium Bile acid symporter family: EAR62671.1 (Hypothetical protein); EAR62672.1 (Hypothetical protein); EAR62673.1 (Hypothetical protein); EAR62674.1 (Hypothetical protein); EAR62675.1 (COG2335 Secreted and surface protein containing fasciclin-like repeats)
Mixed, incl. Global regulator protein family, and Racemase and epimerase activity, acting on carbohydrates and derivatives: EAR60633.1 (Hypothetical protein); EAR62037.1 (Hypothetical protein); EAR62038.1 (COG1864 DNA/RNA endonuclease G, NUC1); EAR62039.1 (Hypothetical protein); EAR62040.1 (Hypothetical protein)
Mixed, incl. DNA integration, and AAA domain: EAR61799.1 (Hypothetical protein); EAR61800.1 (Hypothetical protein); EAR59811.1 (YbaK/prolyl-tRNA synthetase associated region); EAR59812.1 (COG2961 Protein involved in catabolism of external DNA); EAR59814.1 (Hypothetical protein); EAR62041.1 (Hypothetical protein); EAR62042.1 (Hypothetical protein); EAR62043.1 (Hypothetical protein); EAR62044.1 (Hypothetical protein); EAR62045.1 (Hypothetical protein); EAR62046.1 (COG4694 Uncharacterized protein conserved in bacteria)
AAA domain, and DNA integration: EAR62041.1 (Hypothetical protein); EAR62042.1 (Hypothetical protein); EAR62043.1 (Hypothetical protein); EAR62044.1 (Hypothetical protein); EAR62045.1 (Hypothetical protein)
Mixed, incl. LysE type translocator, and Glyoxalase/Bleomycin resistance protein/Dioxygenase superfamily: EAR61653.1 (Transporter, LysE family protein); EAR61655.1 (COG1280 Putative threonine efflux protein); EAR62574.1 (5-methyltetrahydropteroyltriglutamate-- homocysteine methyltransferase); EAR62576.1 (Hypothetical protein); EAR62578.1 (Hypothetical protein); EAR62579.1 (Hypothetical protein); EAR62580.1 (Methyltransferase, UbiE/COQ5 family protein); EAR62581.1 (Transporter, LysE family protein); EAR62582.1 (Probable hydrogenase cytochrome b-type subunit); EAR62583.1 (COG3909 Cytochrome c556); EAR62586.1 (Hypothetical protein); EAR62587.1 (Putative ORF1); EAR62588.1 (Hypothetical protein); EAR62651.1 (Hypothetical protein); EAR62652.1 (Hypothetical protein); EAR62653.1 (Hypothetical protein); EAR62157.1 (Hypothetical protein); EAR62158.1 (Hypothetical protein); EAR62159.1 (Hypothetical protein); EAR62160.1 (Hypothetical protein); EAR62161.1 (Lipoprotein, putative); EAR62162.1 (Transporter, LysE family protein); EAR62163.1 (Hypothetical protein); EAR62164.1 (Hypothetical protein); EAR62165.1 (Hypothetical protein); EAR62166.1 (Predicted metal-binding protein); EAR62167.1 (Hypothetical protein); EAR62168.1 (Hypothetical protein); EAR62169.1 (Hypothetical protein); EAR62170.1 (Hypothetical protein); EAR62171.1 (Hypothetical protein); EAR62172.1 (Hypothetical protein); EAR62173.1 (Hypothetical protein); EAR61278.1 (COG1280 Putative threonine efflux protein); EAR61279.1 (Hypothetical protein); EAR59555.1 (Hypothetical protein); EAR59556.1 (Biphenyl-2,3-diol 1,2-dioxygenase III-related protein); EAR59557.1 (Probable transmembrane protein); EAR59558.1 (Hypothetical protein); EAR59559.1 (Hypothetical protein); EAR59560.1 (Hypothetical protein); EAR59561.1 (Hypothetical protein); EAR59562.1 (Hypothetical protein); EAR59563.1 (Hypothetical protein); EAR59564.1 (Hypothetical protein); EAR59566.1 (Hypothetical protein); EAR59567.1 (Hypothetical protein); EAR59568.1 (Hypothetical protein); EAR59569.1 (Metallo-beta-lactamase family protein); EAR59570.1 (Hypothetical protein); EAR61645.1 (Hypothetical protein); EAR61646.1 (COG1280 Putative threonine efflux protein); EAR61647.1 (Hypothetical protein); EAR60712.1 (Transporter, LysE family protein); EAR62216.1 (RhtB protein); EAR62412.1 (Hypothetical protein); EAR62414.1 (Hypothetical protein)
